A KEGG organism pathway
Organism: Corynebacterium aurimucosum (Prokaryotes > Bacteria > Actinomycetota > Corynebacterium)
Derived from the reference map by orthology, which does not show that the pathway is active here.

[Reaction sequence 1 (genes listed for only part of it)]
1) L-Glutamate => 4-Aminobutanoate. Reaction R00261. No gene is listed for this step.
2) 4-Aminobutanoate <=> Succinate semialdehyde. 4-Aminobutanoate + 2-Oxoglutarate <=> Succinate semialdehyde + L-Glutamate (R01648, EC 2.6.1.19). Catalysed by 4-aminobutyrate aminotransferase / (S)-3-amino-2-methylpropionate transaminase / 5-aminovalerate transaminase: gabT1 (cauri_0643), gabT2 (cauri_0646).
3) Succinate semialdehyde => Succinate. Succinate semialdehyde + NAD+ + H2O <=> Succinate + NADH + H+ (R00713, EC 1.2.1.16). Catalysed by succinate-semialdehyde dehydrogenase / glutarate-semialdehyde dehydrogenase: gabD1 (cauri_0649), cauri_0952, gabD2 (cauri_2495). Alternatively: Succinate semialdehyde + NADP+ + H2O <=> Succinate + NADPH + H+ (R00714, EC 1.2.1.16, 1.2.1.79). Catalysed by succinate-semialdehyde dehydrogenase / glutarate-semialdehyde dehydrogenase: gabD1, cauri_0952, gabD2.

[Further reactions]
- Acetyl-CoA <=> Acetoacetyl-CoA. 2 Acetyl-CoA <=> CoA + Acetoacetyl-CoA (R00238, EC 2.3.1.9). Catalysed by acetyl-CoA C-acetyltransferase: bktB (cauri_0586), fadA1 (cauri_0868), fadA2 (cauri_2168).
- Succinate <=> Fumarate. Quinone + Succinate <=> Hydroquinone + Fumarate (R02164, EC 1.3.5.1). Catalysed by succinate dehydrogenase flavoprotein subunit: sdhA (cauri_0258); succinate dehydrogenase iron-sulfur subunit: sdhB (cauri_0259); succinate dehydrogenase cytochrome b subunit: sdhC (cauri_0257).
- Pyruvate => Acetyl-CoA. Acetyl-CoA + Formate <=> CoA + Pyruvate (R00212, EC 2.3.1.54). Catalysed by formate C-acetyltransferase: pflB (cauri_2089).
- Pyruvate => (S)-2-Acetolactate. (S)-2-Acetolactate + CO2 <=> 2 Pyruvate (R00226, EC 2.2.1.6). Catalysed by acetolactate synthase I/II/III large subunit: ilvG (cauri_0652), ilvB (cauri_1130); acetolactate synthase I/III small subunit: ilvN (cauri_1131).
- (S)-2-Acetolactate => (R)-Acetoin. (S)-2-Acetolactate <=> (R)-Acetoin + CO2 (R02948, EC 4.1.1.5). Catalysed by acetolactate decarboxylase: alsD (cauri_0574).
- Crotonoyl-CoA <=> (S)-3-Hydroxybutanoyl-CoA. (S)-3-Hydroxybutanoyl-CoA <=> Crotonoyl-CoA + H2O (R03026, EC 4.2.1.17). Catalysed by enoyl-CoA hydratase: echA1 (cauri_0870).
- (S)-3-Hydroxybutanoyl-CoA <=> Acetoacetyl-CoA. (S)-3-Hydroxybutanoyl-CoA + NAD+ <=> Acetoacetyl-CoA + NADH + H+ (R01975, EC 1.1.1.35). Catalysed by 3-hydroxyacyl-CoA dehydrogenase: fadB (cauri_0585).
- Succinyl-CoA <=> Succinate. Succinyl-CoA + Acetate <=> Acetyl-CoA + Succinate (R10343, EC 2.8.3.18). Catalysed by succinyl-CoA:acetate CoA-transferase: cat1 (cauri_2148).

[Compounds on the reference map, across all species]
Pyruvate; Acetyl-CoA; L-Glutamate; 2-Oxoglutarate; Succinate; Succinyl-CoA; Fumarate; Methanol; Butanoyl-CoA; Acetoacetate; Acetone; Succinate semialdehyde; Butanoic acid; Acetoacetyl-CoA; 4-Aminobutanoate; (S)-3-Hydroxy-3-methylglutaryl-CoA; (R)-Malate; Diacetyl; (R)-Acetoin; Crotonoyl-CoA; 4-Hydroxybutanoic acid; (R)-3-Hydroxybutanoate; (S)-3-Hydroxybutanoyl-CoA; Maleic acid; Butanal; (S)-Acetoin; Propan-2-ol; Vinylacetyl-CoA; Glutaconyl-1-CoA; Butanoylphosphate; 2-Hydroxyglutarate; (R,R)-Butane-2,3-diol; (S,S)-Butane-2,3-diol; 2-Hydroxyglutaryl-CoA; (R)-3-Hydroxybutanoyl-CoA; (R)-3-((R)-3-Hydroxybutanoyloxy)butanoate; (S)-2-Acetolactate; 1-Butanol; Poly-beta-hydroxybutyrate; 3-Butynoate; 3-Butyn-1-al; 3-Butyn-1-ol; 4-Hydroxybutyryl-CoA; Methyl acetate; meso-2,3-Butanediol; Propane; Butane

The pathway described above: Butanoate metabolism - Corynebacterium aurimucosum
KEGG pathway car00650
Class: Metabolism > Carbohydrate metabolism

[Related pathways]
- Glycolysis / Gluconeogenesis; Citrate cycle (TCA cycle); Alanine, aspartate and glutamate metabolism; Arginine and proline metabolism; Pyruvate metabolism; Vitamin B6 metabolism
